Fatty acid biosynthesis in Marivivens niveibacter

Class: Lipid metabolism. Proteins placed by automatic annotation (unreviewed entries).

Member: enoyl-[acyl-carrier-protein] reductase (NADH) (EC 1.3.1.9). Genes: BVC71_11670 (A0A251WW34), BVC71_00145 (A0A251X084)
  a 2,3-saturated acyl-[ACP] + NAD(+) = a (2E)-enoyl-[ACP] + NADH + H(+) [RHEA:10240]
Member: beta-ketoacyl-[acyl-carrier-protein] synthase III (EC 2.3.1.180). Genes: fabH (BVC71_04555, A0A251X217)
  malonyl-[ACP] + acetyl-CoA + H(+) = 3-oxobutanoyl-[ACP] + CO2 + CoA [RHEA:12080]
Member: 3-hydroxyacyl-[acyl-carrier-protein] dehydratase (EC 4.2.1.59). Genes: BVC71_00165 (A0A251X0Q8)
  a (3R)-hydroxyacyl-[ACP] = a (2E)-enoyl-[ACP] + H2O [RHEA:13097]
Member: 3-oxoacyl-[acyl-carrier-protein] reductase (EC 1.1.1.100). Genes: BVC71_04140 (A0A251X3E4)
  a (3R)-hydroxyacyl-[ACP] + NADP(+) = a 3-oxoacyl-[ACP] + NADPH + H(+) [RHEA:17397]
Member: beta-ketoacyl-[acyl-carrier-protein] synthase I (EC 2.3.1.41); beta-ketoacyl-[acyl-carrier-protein] synthase II (EC 2.3.1.179). Genes: BVC71_04160 (A0A251X1X3)
  a fatty acyl-[ACP] + malonyl-[ACP] + H(+) = a 3-oxoacyl-[ACP] + holo-[ACP] + CO2 [RHEA:22836]
  (9Z)-hexadecenoyl-[ACP] + malonyl-[ACP] + H(+) = 3-oxo-(11Z)-octadecenoyl-[ACP] + holo-[ACP] + CO2 [RHEA:55040]
Other members. Genes: BVC71_03545 (A0A251X2H1), acpP (BVC71_04150, A0A251X2P6)
